Non-phosphorylated Entner-Doudoroff pathway in Marichromatium purpuratum 984

Genome GCF_000224005.2 (Gammaproteobacteria); 6 of 11 orthologous groups present.

- Gdh, Glucose 1-dehydrogenase (COG1063; EC 1.1.1.47): MARPU_RS13040 (WP_005221484.1, 323 aa), MARPU_RS14210 (WP_005224086.1, 389 aa)
  (1) D-glucose + NADP(+) = D-glucono-1,5-lactone + NADPH + H(+). (2) D-glucose + NAD(+) = D-glucono-1,5-lactone + NADH + H(+)
- GntF, Gluconate kinase (COG1070; EC 2.7.1.12): MARPU_RS11890 (WP_005223478.1, 430 aa)
  D-gluconate + ATP = 6-phospho-D-gluconate + ADP + H(+)
- Gad, Gluconate dehydratase (COG4948; EC 4.2.1.39): MARPU_RS01970 (WP_005222335.1, 352 aa)
  D-gluconate = 2-dehydro-3-deoxy-D-gluconate + H2O
- CutA, Glyceraldehyde dehydrogenase large chain (COG1529; EC 1.2.99.8): MARPU_RS07155 (WP_005223793.1, 717 aa)
  D-glyceraldehyde + A + H2O = (R)-glycerate + AH2 + H(+)
- CutC, Glyceraldehyde dehydrogenase small chain (COG2080; EC 1.2.99.8): MARPU_RS07150 (WP_025275181.1, 154 aa)
  D-glyceraldehyde + A + H2O = (R)-glycerate + AH2 + H(+)
- GckA, Glycerate 2-kinase (COG2379; EC 2.7.1.165): MARPU_RS02950 (WP_005222740.1, 411 aa)
  (R)-glycerate + ATP = (2R)-2-phosphoglycerate + ADP + H(+)
Not found in this genome: Gld (COG2303), Gnl (COG3386), GntK (COG3265), CutB (COG1319), GarK (COG1929)
